Organism: Oryza brachyantha
Source: MapMan bin assignment (PLAZA 5.0)

Genes assigned to this bin (1):
- LOC102706993 (negative regulator of systemic acquired resistance SNI1)

MapMan bin: DNA damage response > homologous recombination repair (HR) > Smc5-Smc6 complex > NSE5-NSE6 subcomplex > component NSE6/SNI1
Identifier: 14.3.6.3.2
Parent bin: DNA damage response > homologous recombination repair (HR) > Smc5-Smc6 complex > NSE5-NSE6 subcomplex
